D-Glutamine and D-glutamate metabolism in Staphylothermus marinus F1
Subsystem of KBase model GCF_000015945.1, a genome-scale metabolic model of Staphylothermus marinus F1. It holds 3 reactions.
The model file names no subsystems; reactions are grouped by the subsystem or pathway that their identifiers have in BiGG, VMH, KEGG or MetaCyc, so a group may be only a fragment of its pathway.

- ATP + L-Alanine + UDP-MurNAc -> ADP + Phosphate + H+ + UDP-N-acetylmuramoyl-L-alanine in the cytosol. UDP-N-acetylmuramate:L-alanine ligase (ADP-forming) (EC 6.3.2.8), no gene assigned.
- ATP + D-Glutamate + UDP-N-acetylmuramoyl-L-alanine -> ADP + Phosphate + H+ + UDP-N-acetylmuramoyl-L-alanyl-D-glutamate in the cytosol. UDP-N-acetylmuramoyl-L-alanine:D-glutamate ligase(ADP-forming) (EC 6.3.2.9), no gene assigned.
- L-Glutamate -> D-Glutamate in the cytosol. glutamate racemase (EC 5.1.1.3), no gene assigned.